Clusters of the STRING functional association network
Organism: Streptosporangium amethystogenes

Mixed, incl. Tautomerase enzyme, and Phosphoenolpyruvate-protein phosphotransferase activity: GCA_000721075_02637; GCA_000721075_02638; GCA_000721075_02639; GCA_000721075_02641; GCA_000721075_06458
BetI-type transcriptional repressor, C-terminal, and Vancomycin metabolic process: GCA_000721075_00430; GCA_000721075_00431; GCA_000721075_02744; GCA_000721075_02745; GCA_000721075_07306
Mostly uncharacterized, incl. Domain of unknown function (DUF4132), and Endonuclease/Exonuclease/phosphatase family: GCA_000721075_01285; GCA_000721075_01743; GCA_000721075_02087; GCA_000721075_02306; GCA_000721075_03554; GCA_000721075_03555; GCA_000721075_03556; GCA_000721075_04015; GCA_000721075_04016; GCA_000721075_04018; GCA_000721075_04019; GCA_000721075_04020; GCA_000721075_04022; GCA_000721075_04023; GCA_000721075_04024; GCA_000721075_05486; GCA_000721075_05746; GCA_000721075_06631; GCA_000721075_07006; GCA_000721075_07007; GCA_000721075_07008; GCA_000721075_07189; GCA_000721075_07190; GCA_000721075_07610; GCA_000721075_08218; GCA_000721075_08415
Mixed, incl. Domain of unknown function (DUF4132), and Endonuclease/Exonuclease/phosphatase family: GCA_000721075_01285; GCA_000721075_01743; GCA_000721075_02087; GCA_000721075_02306; GCA_000721075_03554; GCA_000721075_03555; GCA_000721075_03556; GCA_000721075_04015; GCA_000721075_04016; GCA_000721075_05486; GCA_000721075_05746; GCA_000721075_06631; GCA_000721075_07189; GCA_000721075_07190; GCA_000721075_07610; GCA_000721075_08218; GCA_000721075_08415
Mixed, incl. Domain of unknown function (DUF4132), and Endonuclease/Exonuclease/phosphatase family: GCA_000721075_01743; GCA_000721075_02087; GCA_000721075_02306; GCA_000721075_03554; GCA_000721075_03555; GCA_000721075_03556; GCA_000721075_05486; GCA_000721075_05746; GCA_000721075_06631; GCA_000721075_07610; GCA_000721075_08218; GCA_000721075_08415
RNA ligase, and Endonuclease/Exonuclease/phosphatase family: GCA_000721075_02306; GCA_000721075_05486; GCA_000721075_05746; GCA_000721075_06631; GCA_000721075_08218
Mixed, incl. Domain of unknown function (DUF4132): GCA_000721075_01743; GCA_000721075_03554; GCA_000721075_03555; GCA_000721075_03556; GCA_000721075_07610
BetI-type transcriptional repressor, C-terminal, and Alpha/beta hydrolase family: GCA_000721075_01285; GCA_000721075_04015; GCA_000721075_04016; GCA_000721075_07189; GCA_000721075_07190
Mixed, incl. Virulence activator alpha C-term, and GDSL-like Lipase/Acylhydrolase family: GCA_000721075_04018; GCA_000721075_04019; GCA_000721075_04020; GCA_000721075_04022; GCA_000721075_04023; GCA_000721075_04024
Mostly uncharacterized, incl. Phage integrase family, and Helix_turn_helix, arabinose operon control protein: GCA_000721075_00594; GCA_000721075_00745; GCA_000721075_02053; GCA_000721075_02393; GCA_000721075_02394; GCA_000721075_02395; GCA_000721075_02759; GCA_000721075_03148; GCA_000721075_03149; GCA_000721075_03150; GCA_000721075_03151; GCA_000721075_03152; GCA_000721075_03162; GCA_000721075_03310; GCA_000721075_05099; GCA_000721075_05100; GCA_000721075_05497; GCA_000721075_05498; GCA_000721075_05499; GCA_000721075_05661; GCA_000721075_05662; GCA_000721075_06307; GCA_000721075_06308; GCA_000721075_06787; GCA_000721075_06788; GCA_000721075_07300; GCA_000721075_08394; GCA_000721075_08406; GCA_000721075_08407; GCA_000721075_08408; GCA_000721075_08519; GCA_000721075_08520; GCA_000721075_08521; GCA_000721075_08574; GCA_000721075_08575; GCA_000721075_08576
Mostly uncharacterized, incl. Phage integrase family, and Deoxyribonuclease NucA/NucB: GCA_000721075_00594; GCA_000721075_00745; GCA_000721075_02053; GCA_000721075_02759; GCA_000721075_03162; GCA_000721075_03310; GCA_000721075_05099; GCA_000721075_05100; GCA_000721075_05497; GCA_000721075_05498; GCA_000721075_05499; GCA_000721075_06307; GCA_000721075_06308; GCA_000721075_06787; GCA_000721075_06788; GCA_000721075_07300; GCA_000721075_08394; GCA_000721075_08406; GCA_000721075_08407; GCA_000721075_08408; GCA_000721075_08519; GCA_000721075_08520; GCA_000721075_08521; GCA_000721075_08574; GCA_000721075_08575; GCA_000721075_08576
Mostly uncharacterized, incl. Phage integrase family, and Deoxyribonuclease NucA/NucB: GCA_000721075_00745; GCA_000721075_02053; GCA_000721075_02759; GCA_000721075_03162; GCA_000721075_03310; GCA_000721075_05099; GCA_000721075_05100; GCA_000721075_05497; GCA_000721075_05498; GCA_000721075_05499; GCA_000721075_06307; GCA_000721075_06787; GCA_000721075_06788; GCA_000721075_07300; GCA_000721075_08394; GCA_000721075_08406; GCA_000721075_08407; GCA_000721075_08408; GCA_000721075_08519; GCA_000721075_08520; GCA_000721075_08521
Mixed, incl. Phage integrase family, and Deoxyribonuclease NucA/NucB: GCA_000721075_02759; GCA_000721075_03162; GCA_000721075_05099; GCA_000721075_05100; GCA_000721075_06787; GCA_000721075_06788; GCA_000721075_07300; GCA_000721075_08394; GCA_000721075_08406; GCA_000721075_08407; GCA_000721075_08408
Mixed, incl. N-6 DNA Methylase, and ubiE/COQ5 methyltransferase family: GCA_000721075_03162; GCA_000721075_05099; GCA_000721075_05100; GCA_000721075_07300; GCA_000721075_08394
Mixed, incl. SMI1 / KNR4 family, and Acetyltransferase (GNAT) domain: GCA_000721075_00745; GCA_000721075_02053; GCA_000721075_03310; GCA_000721075_05497; GCA_000721075_05498; GCA_000721075_05499; GCA_000721075_06307
Mixed, incl. SnoaL-like domain, and Zinc-binding dehydrogenase: GCA_000721075_00594; GCA_000721075_06308; GCA_000721075_08574; GCA_000721075_08575; GCA_000721075_08576
Mixed, incl. ADP-ribosylglycohydrolase, and Helix_turn_helix, arabinose operon control protein: GCA_000721075_03148; GCA_000721075_03149; GCA_000721075_03150; GCA_000721075_03151; GCA_000721075_03152
Mostly uncharacterized, incl. Protein import, and F5/8 type C domain: GCA_000721075_00714; GCA_000721075_00715; GCA_000721075_00829; GCA_000721075_00865; GCA_000721075_02263; GCA_000721075_02264; GCA_000721075_02265; GCA_000721075_02992; GCA_000721075_03084; GCA_000721075_03714; GCA_000721075_03715; GCA_000721075_03716; GCA_000721075_03985; GCA_000721075_04503; GCA_000721075_04504; GCA_000721075_04505; GCA_000721075_04506; GCA_000721075_05439; GCA_000721075_07387; GCA_000721075_07388; GCA_000721075_07389; GCA_000721075_07390; GCA_000721075_07394; GCA_000721075_07395; GCA_000721075_07396; GCA_000721075_07397; GCA_000721075_07398; GCA_000721075_07402; GCA_000721075_07403; GCA_000721075_08074; GCA_000721075_08075; GCA_000721075_08425; GCA_000721075_08426; GCA_000721075_08427
Mostly uncharacterized, incl. Metalloexopeptidase activity, and Methyl indole-3-acetate esterase activity: GCA_000721075_07387; GCA_000721075_07388; GCA_000721075_07389; GCA_000721075_07390; GCA_000721075_07394; GCA_000721075_07395; GCA_000721075_07396; GCA_000721075_07397; GCA_000721075_07398; GCA_000721075_07402; GCA_000721075_07403; GCA_000721075_08074; GCA_000721075_08075; GCA_000721075_08425; GCA_000721075_08426; GCA_000721075_08427
Mostly uncharacterized, incl. Methyl indole-3-acetate esterase activity, and Recombinase: GCA_000721075_07387; GCA_000721075_07388; GCA_000721075_07389; GCA_000721075_07390; GCA_000721075_07394; GCA_000721075_07395; GCA_000721075_07396; GCA_000721075_07397; GCA_000721075_07398; GCA_000721075_07402; GCA_000721075_07403
Mixed, incl. Methyl indole-3-acetate esterase activity, and Recombinase: GCA_000721075_07387; GCA_000721075_07388; GCA_000721075_07389; GCA_000721075_07390; GCA_000721075_07394; GCA_000721075_07395
Mixed, incl. Bacterial alpha-L-rhamnosidase C-terminal domain, and Protein import: GCA_000721075_07396; GCA_000721075_07397; GCA_000721075_07398; GCA_000721075_07402; GCA_000721075_07403
Mixed, incl. F5/8 type C domain, and 5-deoxynucleotidase activity: GCA_000721075_00829; GCA_000721075_00865; GCA_000721075_02263; GCA_000721075_02264; GCA_000721075_02265; GCA_000721075_02992; GCA_000721075_03084; GCA_000721075_03714; GCA_000721075_03715; GCA_000721075_03716; GCA_000721075_03985; GCA_000721075_05439
F5/8 type C domain, and Protein import: GCA_000721075_02263; GCA_000721075_02264; GCA_000721075_02265; GCA_000721075_03714; GCA_000721075_03715; GCA_000721075_03716
Mixed, incl. O-methyltransferase domain, and HTH domain: GCA_000721075_06844; GCA_000721075_06845; GCA_000721075_06846; GCA_000721075_06847; GCA_000721075_06848; GCA_000721075_06849; GCA_000721075_06850
Mostly uncharacterized, incl. Cobaltochelatase activity, and IgA Peptidase M64: GCA_000721075_02000; GCA_000721075_02550; GCA_000721075_02952; GCA_000721075_03123; GCA_000721075_03124; GCA_000721075_03551; GCA_000721075_03552; GCA_000721075_03553; GCA_000721075_04279; GCA_000721075_04785; GCA_000721075_04786; GCA_000721075_04787; GCA_000721075_05492; GCA_000721075_05493; GCA_000721075_06354; GCA_000721075_06355; GCA_000721075_06510; GCA_000721075_06511; GCA_000721075_06855; GCA_000721075_07867
Mostly uncharacterized, incl. Serine-type D-Ala-D-Ala carboxypeptidase activity, and NIPSNAP: GCA_000721075_02000; GCA_000721075_02952; GCA_000721075_03123; GCA_000721075_03124; GCA_000721075_03551; GCA_000721075_03552; GCA_000721075_03553; GCA_000721075_04279; GCA_000721075_05492; GCA_000721075_05493; GCA_000721075_06510; GCA_000721075_06511; GCA_000721075_07867
Mixed, incl. Serine-type D-Ala-D-Ala carboxypeptidase activity, and NIPSNAP: GCA_000721075_02000; GCA_000721075_02952; GCA_000721075_03551; GCA_000721075_03552; GCA_000721075_03553; GCA_000721075_07867
Mixed, incl. RHS Repeat, and PA domain: GCA_000721075_03123; GCA_000721075_03124; GCA_000721075_04279; GCA_000721075_05492; GCA_000721075_05493
Mixed, incl. Cobaltochelatase activity, and IgA Peptidase M64: GCA_000721075_02550; GCA_000721075_04785; GCA_000721075_04786; GCA_000721075_04787; GCA_000721075_06855
Mixed, incl. Polysaccharide degradation, and Glycosyl hydrolases family 43: GCA_000721075_00036; GCA_000721075_00893; GCA_000721075_00894; GCA_000721075_01322; GCA_000721075_01733; GCA_000721075_01739; GCA_000721075_01740; GCA_000721075_01952; GCA_000721075_02666; GCA_000721075_02792; GCA_000721075_02902; GCA_000721075_03100; GCA_000721075_03143; GCA_000721075_03144; GCA_000721075_03226; GCA_000721075_03227; GCA_000721075_03933; GCA_000721075_04129; GCA_000721075_04573; GCA_000721075_04735; GCA_000721075_05092; GCA_000721075_05515; GCA_000721075_05516; GCA_000721075_05517; GCA_000721075_05518; GCA_000721075_05637; GCA_000721075_05683; GCA_000721075_05684; GCA_000721075_05685; GCA_000721075_05986; GCA_000721075_06102; GCA_000721075_06556; GCA_000721075_06710; GCA_000721075_07412; GCA_000721075_07433; GCA_000721075_07525; GCA_000721075_07672; GCA_000721075_07673; GCA_000721075_07674; GCA_000721075_07675; GCA_000721075_07676; GCA_000721075_08038; GCA_000721075_08039
Mixed, incl. Polysaccharide degradation, and Glycosyl hydrolases family 43: GCA_000721075_00893; GCA_000721075_00894; GCA_000721075_01322; GCA_000721075_01733; GCA_000721075_01739; GCA_000721075_01740; GCA_000721075_01952; GCA_000721075_02666; GCA_000721075_02792; GCA_000721075_02902; GCA_000721075_03143; GCA_000721075_03144; GCA_000721075_03226; GCA_000721075_03227; GCA_000721075_03933; GCA_000721075_04735; GCA_000721075_05092; GCA_000721075_05515; GCA_000721075_05516; GCA_000721075_05517; GCA_000721075_05518; GCA_000721075_05637; GCA_000721075_05683; GCA_000721075_05684; GCA_000721075_05685; GCA_000721075_05986; GCA_000721075_06102; GCA_000721075_06556; GCA_000721075_06710; GCA_000721075_07433; GCA_000721075_07525; GCA_000721075_07672; GCA_000721075_07673; GCA_000721075_07674; GCA_000721075_07675; GCA_000721075_07676; GCA_000721075_08038; GCA_000721075_08039
Polysaccharide degradation, and CBD_II: GCA_000721075_00893; GCA_000721075_00894; GCA_000721075_01322; GCA_000721075_01733; GCA_000721075_01952; GCA_000721075_02666; GCA_000721075_02792; GCA_000721075_02902; GCA_000721075_03226; GCA_000721075_03227; GCA_000721075_04735; GCA_000721075_05092; GCA_000721075_05515; GCA_000721075_05516; GCA_000721075_05517; GCA_000721075_05518; GCA_000721075_05637; GCA_000721075_05683; GCA_000721075_05684; GCA_000721075_05685; GCA_000721075_05986; GCA_000721075_06102; GCA_000721075_06556; GCA_000721075_07433; GCA_000721075_07672; GCA_000721075_07673; GCA_000721075_07674; GCA_000721075_07675; GCA_000721075_07676; GCA_000721075_08039
Mixed, incl. CBD_II, and Ricin-type beta-trefoil: GCA_000721075_01733; GCA_000721075_01952; GCA_000721075_02666; GCA_000721075_03226; GCA_000721075_03227; GCA_000721075_04735; GCA_000721075_05092; GCA_000721075_05515; GCA_000721075_05516; GCA_000721075_05517; GCA_000721075_05518; GCA_000721075_05683; GCA_000721075_05684; GCA_000721075_05685; GCA_000721075_05986; GCA_000721075_07433; GCA_000721075_07672; GCA_000721075_07673; GCA_000721075_07674; GCA_000721075_07676; GCA_000721075_08039
Mixed, incl. Glycosyl hydrolases family 43, and Glycosyl hydrolase family 10: GCA_000721075_01733; GCA_000721075_03226; GCA_000721075_03227; GCA_000721075_05515; GCA_000721075_05516; GCA_000721075_05517; GCA_000721075_05518; GCA_000721075_05685; GCA_000721075_05986; GCA_000721075_07676; GCA_000721075_08039
Alpha-L-arabinofuranosidase B (ABFB) domain, and Sphingolipid metabolism: GCA_000721075_01733; GCA_000721075_03226; GCA_000721075_03227; GCA_000721075_05516; GCA_000721075_05517; GCA_000721075_05518
Glycosyl hydrolase family 10, and Xylan catabolic process: GCA_000721075_05515; GCA_000721075_05685; GCA_000721075_05986; GCA_000721075_07676; GCA_000721075_08039
